# Carbon fixation pathways in prokaryotes - Paenibacillus nuruki
KEGG pathway pnk00720
Organism: Paenibacillus nuruki (Prokaryotes > Bacteria > Bacilli > Paenibacillus)
Projected from a reference pathway through KEGG orthologs, so not all of it need apply to this organism.
Class: Metabolism > Energy metabolism

Carbon fixation is an important pathway for autotrophs living in various environments. Plants and cyanobacteria fix CO2 as organic compounds using solar energy mainly by the reductive pentose phosphate cycle (also called Calvin cycle, Calvin-Benson cycle, or Calvin-Benson-Bassham cycle). There are, at least, five additional carbon fixation pathways known to exist in autotrophic bacteria and archaea, which differ in reducing compounds, energy source, and oxygen sensitivity of enzymes. (i) The reductive citric acid cycle (Arnon-Buchanan cycle) is found in microaerophiles and anaerobes, such as green sulfur bacteria. In one complete turn of this cycle, four molecules of CO2 are fixed by the enzymes that are sensitive to oxygen, resulting in the production of one molecule of oxaloacetate, which is itself an intermediate of the cycle. (ii) The reductive acetyl-CoA pathway (Wood-Ljungdahl pathway) is found in strictly anaerobic bacteria and archaea (Proteobacteria, Planctomycetes, Spirochaetes, and Euryarchaeota), some of which are methane-forming. A bifunctional enzyme, carbon monoxide dehydrogenase/acetyl-CoA synthase, catalyzes the reactions from CO2 to CO and from CO2 to a methyl group, and then to generate acetyl-CoA. (iii) The 3-hydroxypropionate bicycle is found in some green non-sulphur bacteria of the family Chloroflexaceae. In one complete turn of this bicycle, three molecules of bicarbonate are converted into one molecule of pyruvate. In addition, this bicycle provides the secondary benefit of useful intermediates for biosynthesis: acetyl-CoA, glyoxylate, and succinyl-CoA. (iv) The hydroxypropionate-hydroxybutyrate cycle is found in aerobic Crenarchaeota, Acidianus, Metallosphaera, and Sulfolobales. Some of the intermediates and the carboxylation reactions are the same as in the 3-hydroxypropionate bicycle. One complete turn of this cycle generates two molecules of acetyl-CoA, one of which is reutilized in the the cycle and the other is removed for cell material biosynthesis. (v) The dicarboxylate-hydroxybutyrate cycle was named after its intermediates: succinate (a kind of dicarboxylate) and hydroxybutyrate. This cycle has been found only in Ignicoccus hospitals, a strictly anaerobic hyperthermophilic archaea. Recent genome study suggests that this cycle may exist in Desulfurococcales (to which Ignicoccus belongs) and Thermoproteales (a taxon close to the origin of archaea). The first half of the cycle, from acetyl-CoA to succinate-CoA, corresponds to the reductive citric acid cycle and the latter half of the cycle, from succinate-CoA to two molecules of acetyl-CoA, corresponds to the hydroxypropionate-hydroxybutyrate cycle.

## Phosphate acetyltransferase-acetate kinase pathway, acetyl-CoA => acetate (module M00579, complete in this genome)
1) Acetyl-CoA <=> Acetyl phosphate. Acetyl-CoA + Orthophosphate <=> CoA + Acetyl phosphate (R00230, EC 2.3.1.8). Catalysed by putative phosphotransacetylase: AASFL403_09790.
2) Acetyl phosphate <=> Acetate. ATP + Acetate <=> ADP + Acetyl phosphate (R00315, EC 2.7.2.1). Catalysed by acetate kinase: AASFL403_05180.

## Reductive citrate cycle (Arnon-Buchanan cycle) (module M00173, partly present)
1) Acetyl-CoA => Pyruvate. Reaction R01196 or R10866. No gene is listed for this step.
2) Pyruvate => Phosphoenolpyruvate. Reaction R00199 or R00206. No gene is listed for this step.
3) Phosphoenolpyruvate => Oxaloacetate. Orthophosphate + Oxaloacetate <=> H2O + Phosphoenolpyruvate + CO2 (R00345, EC 4.1.1.31). Catalysed by phosphoenolpyruvate carboxylase: ppc (AASFL403_00075).
4) Oxaloacetate => (S)-Malate. (S)-Malate + NAD+ <=> Oxaloacetate + NADH + H+ (R00342, EC 1.1.1.37). Catalysed by malate dehydrogenase: mdh (AASFL403_11575).
5) (S)-Malate <=> Fumarate. (S)-Malate <=> Fumarate + H2O (R01082, EC 4.2.1.2). Catalysed by fumarate hydratase, class II: fumC (AASFL403_10640).
6) Fumarate <=> Succinate. Quinone + Succinate <=> Hydroquinone + Fumarate (R02164, EC 1.3.5.1). Catalysed by succinate dehydrogenase flavoprotein subunit: sdhA (AASFL403_01215); succinate dehydrogenase iron-sulfur subunit: sdhB (AASFL403_01220); succinate dehydrogenase cytochrome b subunit: AASFL403_01210.
7) Succinate => Succinyl-CoA. ATP + Succinate + CoA <=> ADP + Orthophosphate + Succinyl-CoA (R00405, EC 6.2.1.5). Catalysed by succinyl-CoA synthetase alpha subunit: sucD (AASFL403_10220); succinyl-CoA synthetase beta subunit: sucC (AASFL403_10225).
8) Succinyl-CoA => 2-Oxoglutarate. Reaction R01197. No gene is listed for this step.
9) 2-Oxoglutarate => Isocitrate. Isocitrate + NADP+ <=> 2-Oxoglutarate + CO2 + NADPH + H+ (R00267, EC 1.1.1.42). Catalysed by isocitrate dehydrogenase: icd (AASFL403_11580).
10) Isocitrate => cis-Aconitate. Isocitrate <=> cis-Aconitate + H2O (R01900, EC 4.2.1.3). Catalysed by aconitate hydratase A / 2-methylisocitrate dehydratase: acnA (AASFL403_16250).
11) cis-Aconitate => Citrate. Citrate <=> cis-Aconitate + H2O (R01325, EC 4.2.1.3). Catalysed by aconitate hydratase A / 2-methylisocitrate dehydratase: acnA.
12) Citrate => (3S)-Citryl-CoA. Reaction R01322. No gene is listed for this step.
13) (3S)-Citryl-CoA => Oxaloacetate + Acetyl-CoA. Reaction R00354. No gene is listed for this step.

## Further reactions
* Acetyl-CoA => Malonyl-CoA. ATP + Acetyl-CoA + HCO3- <=> ADP + Orthophosphate + Malonyl-CoA (R00742, EC 6.4.1.2). Catalysed by acetyl-CoA carboxylase, biotin carboxylase subunit: accC (AASFL403_04505); acetyl-CoA carboxylase carboxyl transferase subunit alpha: AASFL403_11610; acetyl-CoA carboxylase carboxyl transferase subunit beta: accD (AASFL403_11615); acetyl-CoA carboxylase biotin carboxyl carrier protein: accB (AASFL403_04500).
* 10-Formyltetrahydrofolate => 5,10-Methenyltetrahydrofolate. 5,10-Methenyltetrahydrofolate + H2O <=> 10-Formyltetrahydrofolate + H+ (R01655, EC 3.5.4.9). Catalysed by methylenetetrahydrofolate dehydrogenase (NADP+) / methenyltetrahydrofolate cyclohydrolase: folD (AASFL403_04530); methenyltetrahydrofolate cyclohydrolase: AASFL403_13085.
* 5,10-Methenyltetrahydrofolate => 5,10-Methylenetetrahydrofolate. 5,10-Methylenetetrahydrofolate + NADP+ <=> 5,10-Methenyltetrahydrofolate + NADPH (R01220, EC 1.5.1.5). Catalysed by methylenetetrahydrofolate dehydrogenase (NADP+) / methenyltetrahydrofolate cyclohydrolase: folD.
* Acetate => Acetyl-CoA. ATP + Acetate + CoA <=> AMP + Diphosphate + Acetyl-CoA (R00235, EC 6.2.1.1). Catalysed by acetyl-CoA synthetase: AASFL403_08075, acsA (AASFL403_08955).

## Compounds on the reference map, across all species
CO2; Pyruvate; Acetyl-CoA; 2-Oxoglutarate; Acetate; Oxaloacetate; Succinate; Glyoxylate; Formate; Phosphoenolpyruvate; Malonyl-CoA; Succinyl-CoA; Propanoyl-CoA; Tetrahydrofolate; Fumarate; 5,10-Methylenetetrahydrofolate; (S)-Malate; Citrate; 3-Oxopropanoate; Acetyl phosphate; Succinate semialdehyde; 10-Formyltetrahydrofolate; CO; HCO3-; Isocitrate; Acetoacetyl-CoA; cis-Aconitate; 5-Methyltetrahydrofolate; 5,10-Methenyltetrahydrofolate; (3S)-Citryl-CoA; (S)-Methylmalonyl-CoA; Crotonoyl-CoA; Propenoyl-CoA; 4-Hydroxybutanoic acid; (3S)-Citramalyl-CoA; 3-Hydroxypropanoate; (S)-3-Hydroxybutanoyl-CoA; (R)-Methylmalonyl-CoA; L-Malyl-CoA; 3-Hydroxypropionyl-CoA; L-erythro-3-Methylmalyl-CoA; 2-Methylfumaryl-CoA; 4-Hydroxybutyryl-CoA; 3-Methylfumaryl-CoA

## Modules complete in this genome
* Phosphate acetyltransferase-acetate kinase pathway, acetyl-CoA => acetate (M00579)

## Related pathways
* Carbon fixation by Calvin cycle
